Pathway: Aldosterone synthesis and secretion - Neomonachus schauinslandi (Hawaiian monk seal)
KEGG pathway nsu04925
Organism: Neomonachus schauinslandi (Hawaiian monk seal) (Eukaryotes > Animals > Mammals > Carnivora)
Derived from the reference map by orthology, which does not show that the pathway is active here.
Class: Organismal Systems > Endocrine system

## Interactions and regulation (reference wiring, genes placed by orthology)
AGT activates AGTR1.
AGTR1 activates GNA11/110579709 [GNAQ].
GNA11/110579709 [GNAQ] activates PLCB3 group (PLCB3, PLCB1, PLCB4, PLCB2).
PLCB3 group activates D-myo-Inositol 1,4,5-trisphosphate and Diacylglycerol.
PLCB3 group indirectly inhibits KCNK3/KCNK9.
D-myo-Inositol 1,4,5-trisphosphate activates ITPR1/ITPR2/ITPR3.
Diacylglycerol activates PRKCA group (PRKCA, PRKCB, PRKCG, PRKCE).
PRKCA group acts indirectly on PRKD2/PRKD1/PRKD3 (phosphorylation).
PRKD2/PRKD1/PRKD3 activates the complex of ATF1 + CREB1 group (CREB1, ATF2, ATF4, CREB3L4, CREB3L1, CREB3, CREB3L2, CREB3L3, CREB5, ATF6B) by phosphorylation.
Calcium cation activates CALM1 group (CALM1, CALM3, CALML6, CALML4, CALML5, CALM2, 110580773 [CALM], 110586587 [CALM], 110592076 [CALM], 110592156 [CALM], 110592210 [CALM]).
CALM1 group activates CAMK1G group (CAMK1G, CAMK1, CAMK1D, CAMK2D, CAMK2A, CAMK2G, CAMK2B, CAMK4).
CAMK1G group activates the complex of ATF1 + CREB1 group by phosphorylation.
NR4A2 induces expression of STAR.
NR4A1 induces expression of STAR.
CREB1 group induces expression of STAR.
POMC is linked to MC2R (relation type not given).
MC2R activates 110569839 [GNAS]/110569914 [GNAS].
110569839 [GNAS]/110569914 [GNAS] activates ADCY1 group (ADCY1, ADCY2, ADCY3, ADCY4, ADCY5, ADCY6, ADCY7, ADCY8, ADCY9).
ADCY1 group activates 3',5'-Cyclic AMP.
3',5'-Cyclic AMP activates PRKACB/PRKACA.
PRKACB/PRKACA activates the complex of ATF1 + CREB1 group by phosphorylation.
NPPA activates NPR1.
NPR1 activates 3',5'-Cyclic GMP.
3',5'-Cyclic GMP activates PDE2A.

## Genes
HSD3B2 (110580487): 3beta-hydroxy-Delta5-steroid dehydrogenase / steroid Delta-isomerase [K00070; EC 1.1.1.145, 5.3.3.1]
110583983: cholesterol side-chain cleavage enzyme, mitochondrial [K00498; EC 1.14.15.6]
110586781: steroid 21-hydroxylase [K00513; EC 1.14.14.16]
ATP1A2 (110573336): sodium\/potassium-transporting ATPase subunit alpha-2 [K01539; EC 7.2.2.13]
110573415: sodium\/potassium-transporting ATPase subunit alpha-4 isoform X1 [K01539; EC 7.2.2.13]
ATP1A1 (110580523): sodium\/potassium-transporting ATPase subunit alpha-1 isoform X1 [K01539; EC 7.2.2.13]
ATP1A3 (110582287): sodium\/potassium-transporting ATPase subunit alpha-3 [K01539; EC 7.2.2.13]
ATP1B3 (110570633): sodium/potassium-transporting ATPase subunit beta-3 [K01540]
ATP1B1 (110574151): sodium/potassium-transporting ATPase subunit beta-1 [K01540]
ATP1B4 (110576864): protein ATP1B4 isoform X1 [K01540]
ATP1B2 (110584657): sodium/potassium-transporting ATPase subunit beta-2 [K01540]
110585337: sodium/potassium-transporting ATPase subunit beta-3-like [K01540]
CALM1 (110571658): calmodulin-1 [K02183]
CALM3 (110572919): calmodulin-3 [K02183]
CALML6 (110575336): calmodulin-like protein 6 [K02183]
110580773: calmodulin-A-like [K02183]
CALML4 (110583920): LOW QUALITY PROTEIN: calmodulin-like protein 4 [K02183]
CALML5 (110586535): calmodulin-like protein 5 [K02183]
110586587: calmodulin-like protein 3 [K02183]
CALM2 (110590483): calmodulin-2 isoform X1 [K02183]
110592076: calmodulin-1-like [K02183]
110592156: calmodulin-like [K02183]
110592210: calmodulin-1-like [K02183]
PRKCA (110570410): protein kinase C alpha type [K02677; EC 2.7.11.13]
AGTR1 (110576788): type-1 angiotensin II receptor [K04166]
MC2R (110574353): adrenocorticotropic hormone receptor [K04200]
PRKACB (110580659): cAMP-dependent protein kinase catalytic subunit beta [K04345; EC 2.7.11.11]
PRKACA (110594123): cAMP-dependent protein kinase catalytic subunit alpha isoform X1 [K04345; EC 2.7.11.11]
ATF4 (110578169): cyclic AMP-dependent transcription factor ATF-4 [K04374]
ATF2 (110592390): cyclic AMP-dependent transcription factor ATF-2 isoform X1 [K04450]
NR4A1 (110593540): nuclear receptor subfamily 4 group A member 1 [K04465]
CAMK2D (110575536): calcium/calmodulin-dependent protein kinase type II subunit delta isoform X4 [K04515; EC 2.7.11.17]
CAMK2A (110586778): calcium/calmodulin-dependent protein kinase type II subunit alpha [K04515; EC 2.7.11.17]
CAMK2G (110589302): calcium/calmodulin-dependent protein kinase type II subunit gamma isoform X1 [K04515; EC 2.7.11.17]
CAMK2B (110592665): calcium/calmodulin-dependent protein kinase type II subunit beta [K04515; EC 2.7.11.17]
110569839: neuroendocrine secretory protein 55 [K04632]
110569914: guanine nucleotide-binding protein G(s) subunit alpha isoforms XLas isoform X1 [K04632]
110579709: guanine nucleotide-binding protein G(q) subunit alpha [K04634]
GNA11 (110594139): guanine nucleotide-binding protein subunit alpha-11 [K04635]
CACNA1C (110581023): voltage-dependent L-type calcium channel subunit alpha-1C isoform X1 [K04850]
CACNA1D (110584803): voltage-dependent L-type calcium channel subunit alpha-1D isoform X1 [K04851]
CACNA1F (110570742): voltage-dependent L-type calcium channel subunit alpha-1F isoform X1 [K04853]
CACNA1G (110592800): voltage-dependent T-type calcium channel subunit alpha-1G isoform X1 [K04854]
CACNA1H (110587797): voltage-dependent T-type calcium channel subunit alpha-1H isoform X1 [K04855]
CACNA1I (110578173): voltage-dependent T-type calcium channel subunit alpha-1I [K04856]
CACNA1S (110573862): voltage-dependent L-type calcium channel subunit alpha-1S [K04857]
KCNK3 (110587423): potassium channel subfamily K member 3 [K04914]
KCNK9 (110579092): potassium channel subfamily K member 9 [K04919]
ITPR1 (110584934): inositol 1,4,5-trisphosphate receptor type 1 isoform X1 [K04958]
ITPR2 (110580957): inositol 1,4,5-trisphosphate receptor type 2 [K04959]
ITPR3 (110575641): inositol 1,4,5-trisphosphate receptor type 3 isoform X1 [K04960]
KCNJ5 (110586297): G protein-activated inward rectifier potassium channel 4 [K04999]
POMC (110587409): proopiomelanocortin [K05228]
ATP2B3 (110574545): P-type Ca2+ transporter type 2B [K05850; EC 7.2.2.10]
ATP2B4 (110577271): P-type Ca2+ transporter type 2B [K05850; EC 7.2.2.10]
ATP2B1 (110577878): P-type Ca2+ transporter type 2B [K05850; EC 7.2.2.10]
ATP2B2 (110585076): P-type Ca2+ transporter type 2B [K05850; EC 7.2.2.10]
PLCB3 (110575943): 1-phosphatidylinositol 4,5-bisphosphate phosphodiesterase beta-3 isoform X1 [K05858; EC 3.1.4.11]
PLCB1 (110579316): 1-phosphatidylinositol 4,5-bisphosphate phosphodiesterase beta-1 [K05858; EC 3.1.4.11]
PLCB4 (110579349): 1-phosphatidylinositol 4,5-bisphosphate phosphodiesterase beta-4 isoform X1 [K05858; EC 3.1.4.11]
PLCB2 (110585213): 1-phosphatidylinositol 4,5-bisphosphate phosphodiesterase beta-2 isoform X1 [K05858; EC 3.1.4.11]
CAMK4 (110588632): calcium/calmodulin-dependent protein kinase type IV [K05869; EC 2.7.11.17]
CREB1 (110592296): cyclic AMP-responsive element-binding protein 1 isoform X2 [K05870]
PRKD2 (110572921): serine/threonine-protein kinase D2 isoform X1 [K06070; EC 2.7.11.13]
PRKD1 (110585133): serine/threonine-protein kinase D1 isoform X1 [K06070; EC 2.7.11.13]
PRKD3 (110587226): serine/threonine-protein kinase D3 [K06070; EC 2.7.11.13]
LIPE (110586439): hormone-sensitive lipase isoform X1 [K07188; EC 3.1.1.79]
ADCY1 (110592662): adenylate cyclase type 1 [K08041; EC 4.6.1.1]
ADCY2 (110591563): adenylate cyclase type 2 [K08042; EC 4.6.1.1]
ADCY3 (110587205): adenylate cyclase type 3 isoform X1 [K08043; EC 4.6.1.1]
ADCY4 (110585498): adenylate cyclase type 4 [K08044; EC 4.6.1.1]
ADCY5 (110582647): adenylate cyclase type 5 [K08045; EC 4.6.1.1]
ADCY6 (110593651): adenylate cyclase type 6 [K08046; EC 4.6.1.1]
ADCY7 (110593510): adenylate cyclase type 7 [K08047; EC 4.6.1.1]
ADCY8 (110578940): adenylate cyclase type 8 [K08048; EC 4.6.1.1]
ADCY9 (110588085): adenylate cyclase type 9 [K08049; EC 4.6.1.1]
NR4A2 (110591939): nuclear receptor subfamily 4 group A member 2 [K08558]
CAMK1G (110573903): calcium/calmodulin-dependent protein kinase type 1G [K08794; EC 2.7.11.17]
CAMK1 (110584748): calcium/calmodulin-dependent protein kinase type 1 isoform X1 [K08794; EC 2.7.11.17]
CAMK1D (110586581): calcium/calmodulin-dependent protein kinase type 1D isoform X1 [K08794; EC 2.7.11.17]
CREB5 (110580150): cyclic AMP-responsive element-binding protein 5 [K09047]
CREB3L4 (110573501): cyclic AMP-responsive element-binding protein 3-like protein 4 [K09048]
CREB3L1 (110575757): cyclic AMP-responsive element-binding protein 3-like protein 1 [K09048]
CREB3 (110581463): cyclic AMP-responsive element-binding protein 3 isoform X2 [K09048]
CREB3L2 (110582887): cyclic AMP-responsive element-binding protein 3-like protein 2 [K09048]
CREB3L3 (110593955): cyclic AMP-responsive element-binding protein 3-like protein 3 [K09048]
ATF6B (110586851): LOW QUALITY PROTEIN: cyclic AMP-dependent transcription factor ATF-6 beta [K09049]
ATF1 (110593527): cyclic AMP-dependent transcription factor ATF-1 isoform X2 [K09053]
AGT (110586012): angiotensinogen [K09821]
NPR1 (110573382): atrial natriuretic peptide receptor 1 [K12323; EC 4.6.1.2]
NPPA (110574671): natriuretic peptides A [K12334]
LDLR (110593753): low-density lipoprotein receptor [K12473]
DAGLB (110571994): sn1-specific diacylglycerol lipase [K13806; EC 3.1.1.116]
DAGLA (110575884): sn1-specific diacylglycerol lipase [K13806; EC 3.1.1.116]
ORAI1 (110588243): calcium release-activated calcium channel protein 1 isoform X1 [K16056]
STAR (110573085): steroidogenic acute regulatory protein, mitochondrial [K16931]
PRKCE (110590351): protein kinase C epsilon type [K18050; EC 2.7.11.13]
PDE2A (110593344): cGMP-dependent 3',5'-cyclic phosphodiesterase [K18283; EC 3.1.4.17]
PRKCB (110577506): protein kinase C beta type [K19662; EC 2.7.11.13]
PRKCG (110573626): protein kinase C gamma type [K19663; EC 2.7.11.13]
